Kalax.0077s0088 targets (part 2 of 2)
Kalanchoe marnieriana, PlantRegMap

Method: promoter scan with the factor's binding motif, no further support

Genes with the motif in their promoter, continued:
Kalax.0227s0039, Kalax.0228s0001, Kalax.0228s0005, Kalax.0229s0008, Kalax.0229s0012, Kalax.0229s0052, Kalax.0230s0022, Kalax.0231s0022, Kalax.0232s0032, Kalax.0233s0006, Kalax.0233s0026, Kalax.0233s0037, Kalax.0233s0059, Kalax.0234s0057, Kalax.0234s0067, Kalax.0235s0041, Kalax.0236s0018, Kalax.0236s0024, Kalax.0236s0042, Kalax.0236s0063, Kalax.0237s0005, Kalax.0237s0015, Kalax.0237s0016, Kalax.0238s0004, Kalax.0238s0012,
Kalax.0238s0066, Kalax.0239s0001, Kalax.0239s0017, Kalax.0239s0032, Kalax.0239s0065, Kalax.0240s0019, Kalax.0240s0031, Kalax.0241s0040, Kalax.0241s0050, Kalax.0241s0062, Kalax.0241s0070, Kalax.0243s0028, Kalax.0244s0025, Kalax.0245s0005, Kalax.0245s0011, Kalax.0247s0008, Kalax.0248s0007, Kalax.0248s0040, Kalax.0248s0060, Kalax.0249s0030, Kalax.0249s0033, Kalax.0249s0040, Kalax.0249s0049, Kalax.0250s0013, Kalax.0250s0031,
Kalax.0251s0011, Kalax.0252s0003, Kalax.0252s0021, Kalax.0252s0022, Kalax.0252s0036, Kalax.0253s0001, Kalax.0253s0002, Kalax.0253s0005, Kalax.0253s0052, Kalax.0253s0059, Kalax.0254s0008, Kalax.0254s0026, Kalax.0254s0028, Kalax.0255s0013, Kalax.0256s0007, Kalax.0256s0026, Kalax.0256s0040, Kalax.0257s0020, Kalax.0258s0003, Kalax.0258s0014, Kalax.0258s0019, Kalax.0258s0042, Kalax.0259s0022, Kalax.0259s0030, Kalax.0259s0035,
Kalax.0260s0006, Kalax.0260s0009, Kalax.0260s0015, Kalax.0262s0040, Kalax.0263s0028, Kalax.0263s0037, Kalax.0263s0065, Kalax.0263s0071, Kalax.0264s0005, Kalax.0264s0022, Kalax.0265s0014, Kalax.0266s0007, Kalax.0266s0008, Kalax.0266s0044, Kalax.0267s0015, Kalax.0267s0056, Kalax.0267s0058, Kalax.0268s0037, Kalax.0268s0046, Kalax.0268s0052, Kalax.0269s0003, Kalax.0269s0028, Kalax.0269s0033, Kalax.0270s0014, Kalax.0270s0017,
Kalax.0270s0031, Kalax.0271s0017, Kalax.0271s0032, Kalax.0271s0039, Kalax.0272s0010, Kalax.0272s0011, Kalax.0272s0026, Kalax.0272s0037, Kalax.0273s0001, Kalax.0273s0012, Kalax.0273s0048, Kalax.0273s0060, Kalax.0274s0004, Kalax.0274s0018, Kalax.0275s0004, Kalax.0275s0028, Kalax.0275s0044, Kalax.0276s0027, Kalax.0276s0040, Kalax.0277s0012, Kalax.0277s0013, Kalax.0277s0017, Kalax.0277s0029, Kalax.0279s0010, Kalax.0279s0012,
Kalax.0279s0013, Kalax.0279s0014, Kalax.0279s0036, Kalax.0280s0031, Kalax.0280s0033, Kalax.0280s0034, Kalax.0280s0044, Kalax.0280s0045, Kalax.0280s0049, Kalax.0281s0001, Kalax.0281s0009, Kalax.0281s0013, Kalax.0281s0021, Kalax.0281s0039, Kalax.0282s0002, Kalax.0283s0029, Kalax.0283s0030, Kalax.0283s0033, Kalax.0284s0003, Kalax.0284s0028, Kalax.0284s0032, Kalax.0284s0040, Kalax.0285s0007, Kalax.0285s0057, Kalax.0285s0058,
Kalax.0286s0042, Kalax.0286s0043, Kalax.0287s0001, Kalax.0287s0020, Kalax.0287s0043, Kalax.0290s0025, Kalax.0290s0051, Kalax.0291s0043, Kalax.0292s0001, Kalax.0292s0024, Kalax.0292s0031, Kalax.0295s0031, Kalax.0296s0014, Kalax.0296s0017, Kalax.0296s0027, Kalax.0296s0040, Kalax.0297s0001, Kalax.0297s0012, Kalax.0297s0016, Kalax.0297s0037, Kalax.0297s0049, Kalax.0297s0052, Kalax.0298s0053, Kalax.0298s0060, Kalax.0298s0065,
Kalax.0298s0069, Kalax.0299s0014, Kalax.0299s0018, Kalax.0299s0024, Kalax.0300s0032, Kalax.0300s0051, Kalax.0301s0024, Kalax.0302s0008, Kalax.0302s0022, Kalax.0302s0032, Kalax.0302s0052, Kalax.0303s0033, Kalax.0303s0043, Kalax.0304s0024, Kalax.0304s0027, Kalax.0304s0044, Kalax.0305s0011, Kalax.0305s0016, Kalax.0305s0017, Kalax.0305s0044, Kalax.0306s0014, Kalax.0306s0019, Kalax.0307s0030, Kalax.0307s0036, Kalax.0307s0037,
Kalax.0309s0006, Kalax.0310s0005, Kalax.0310s0016, Kalax.0310s0050, Kalax.0310s0053, Kalax.0310s0059, Kalax.0311s0009, Kalax.0311s0042, Kalax.0312s0026, Kalax.0313s0022, Kalax.0313s0038, Kalax.0315s0027, Kalax.0316s0024, Kalax.0316s0041, Kalax.0318s0036, Kalax.0320s0001, Kalax.0320s0012, Kalax.0321s0014, Kalax.0321s0019, Kalax.0321s0034, Kalax.0322s0002, Kalax.0322s0027, Kalax.0322s0057, Kalax.0322s0062, Kalax.0323s0002,
Kalax.0323s0004, Kalax.0323s0008, Kalax.0323s0009, Kalax.0324s0011, Kalax.0325s0002, Kalax.0326s0010, Kalax.0327s0015, Kalax.0328s0008, Kalax.0328s0021, Kalax.0328s0022, Kalax.0328s0048, Kalax.0329s0009, Kalax.0329s0038, Kalax.0330s0019, Kalax.0330s0040, Kalax.0330s0042, Kalax.0331s0025, Kalax.0332s0021, Kalax.0332s0026, Kalax.0333s0004, Kalax.0333s0009, Kalax.0333s0024, Kalax.0333s0054, Kalax.0334s0002, Kalax.0334s0006,
Kalax.0334s0017, Kalax.0334s0018, Kalax.0334s0038, Kalax.0334s0040, Kalax.0334s0042, Kalax.0334s0043, Kalax.0335s0031, Kalax.0335s0040, Kalax.0336s0027, Kalax.0336s0028, Kalax.0338s0013, Kalax.0338s0029, Kalax.0339s0018, Kalax.0339s0021, Kalax.0341s0002, Kalax.0341s0037, Kalax.0341s0044, Kalax.0342s0007, Kalax.0344s0006, Kalax.0344s0008, Kalax.0344s0015, Kalax.0344s0018, Kalax.0345s0014, Kalax.0345s0038, Kalax.0347s0036,
Kalax.0348s0009, Kalax.0348s0012, Kalax.0348s0031, Kalax.0351s0014, Kalax.0351s0015, Kalax.0351s0030, Kalax.0351s0040, Kalax.0351s0042, Kalax.0351s0049, Kalax.0352s0007, Kalax.0352s0035, Kalax.0352s0042, Kalax.0353s0013, Kalax.0354s0009, Kalax.0354s0024, Kalax.0354s0038, Kalax.0355s0026, Kalax.0357s0021, Kalax.0357s0022, Kalax.0358s0012, Kalax.0359s0013, Kalax.0359s0032, Kalax.0360s0038, Kalax.0360s0052, Kalax.0361s0009,
Kalax.0361s0014, Kalax.0361s0015, Kalax.0363s0007, Kalax.0363s0040, Kalax.0364s0006, Kalax.0364s0016, Kalax.0364s0020, Kalax.0365s0010, Kalax.0365s0026, Kalax.0365s0027, Kalax.0365s0028, Kalax.0366s0010, Kalax.0366s0020, Kalax.0366s0025, Kalax.0366s0031, Kalax.0366s0041, Kalax.0369s0010, Kalax.0369s0020, Kalax.0370s0009, Kalax.0370s0028, Kalax.0370s0029, Kalax.0371s0041, Kalax.0373s0006, Kalax.0373s0007, Kalax.0373s0035,
Kalax.0373s0042, Kalax.0374s0011, Kalax.0374s0025, Kalax.0375s0015, Kalax.0375s0026, Kalax.0375s0034, Kalax.0375s0056, Kalax.0376s0017, Kalax.0377s0029, Kalax.0377s0033, Kalax.0377s0048, Kalax.0378s0007, Kalax.0378s0008, Kalax.0379s0002, Kalax.0379s0014, Kalax.0380s0006, Kalax.0380s0019, Kalax.0381s0005, Kalax.0381s0020, Kalax.0382s0036, Kalax.0382s0037, Kalax.0383s0004, Kalax.0384s0011, Kalax.0385s0017, Kalax.0387s0042,
Kalax.0387s0043, Kalax.0387s0045, Kalax.0387s0052, Kalax.0388s0042, Kalax.0389s0025, Kalax.0392s0017, Kalax.0393s0005, Kalax.0393s0023, Kalax.0393s0028, Kalax.0394s0018, Kalax.0394s0030, Kalax.0394s0050, Kalax.0395s0011, Kalax.0396s0034, Kalax.0396s0038, Kalax.0398s0025, Kalax.0400s0031, Kalax.0401s0011, Kalax.0401s0019, Kalax.0402s0045, Kalax.0403s0021, Kalax.0406s0001, Kalax.0406s0007, Kalax.0406s0026, Kalax.0407s0003,
Kalax.0407s0005, Kalax.0407s0017, Kalax.0407s0032, Kalax.0408s0015, Kalax.0408s0019, Kalax.0408s0023, Kalax.0408s0038, Kalax.0409s0015, Kalax.0409s0018, Kalax.0409s0027, Kalax.0410s0008, Kalax.0410s0028, Kalax.0410s0038, Kalax.0411s0007, Kalax.0411s0013, Kalax.0411s0020, Kalax.0411s0023, Kalax.0411s0024, Kalax.0412s0015, Kalax.0412s0019, Kalax.0412s0020, Kalax.0414s0002, Kalax.0414s0009, Kalax.0415s0031, Kalax.0416s0009,
Kalax.0417s0040, Kalax.0418s0001, Kalax.0418s0027, Kalax.0418s0037, Kalax.0419s0008, Kalax.0420s0015, Kalax.0420s0052, Kalax.0421s0002, Kalax.0421s0036, Kalax.0421s0045, Kalax.0421s0053, Kalax.0422s0007, Kalax.0422s0032, Kalax.0423s0012, Kalax.0424s0006, Kalax.0424s0013, Kalax.0424s0022, Kalax.0425s0014, Kalax.0426s0002, Kalax.0426s0003, Kalax.0427s0013, Kalax.0429s0003, Kalax.0429s0018, Kalax.0430s0010, Kalax.0430s0022,
Kalax.0431s0017, Kalax.0432s0022, Kalax.0432s0023, Kalax.0433s0001, Kalax.0433s0006, Kalax.0433s0009, Kalax.0434s0022, Kalax.0435s0001, Kalax.0436s0003, Kalax.0436s0010, Kalax.0436s0013, Kalax.0437s0002, Kalax.0437s0041, Kalax.0439s0033, Kalax.0439s0046, Kalax.0439s0049, Kalax.0440s0021, Kalax.0440s0029, Kalax.0442s0014, Kalax.0442s0020, Kalax.0442s0025, Kalax.0444s0008, Kalax.0445s0011, Kalax.0445s0017, Kalax.0446s0024,
Kalax.0447s0005, Kalax.0447s0015, Kalax.0449s0010, Kalax.0449s0013, Kalax.0450s0013, Kalax.0450s0026, Kalax.0451s0035, Kalax.0451s0047, Kalax.0451s0055, Kalax.0453s0019, Kalax.0454s0003, Kalax.0454s0010, Kalax.0454s0019, Kalax.0456s0005, Kalax.0456s0013, Kalax.0457s0032, Kalax.0458s0016, Kalax.0459s0013, Kalax.0460s0026, Kalax.0461s0005, Kalax.0461s0025, Kalax.0462s0012, Kalax.0462s0041, Kalax.0464s0028, Kalax.0464s0029,
Kalax.0464s0042, Kalax.0465s0016, Kalax.0465s0020, Kalax.0465s0021, Kalax.0468s0009, Kalax.0468s0012, Kalax.0468s0014, Kalax.0468s0016, Kalax.0468s0017, Kalax.0469s0026, Kalax.0471s0001, Kalax.0471s0005, Kalax.0471s0022, Kalax.0471s0032, Kalax.0472s0014, Kalax.0473s0030, Kalax.0474s0004, Kalax.0474s0027, Kalax.0475s0005, Kalax.0476s0049, Kalax.0477s0011, Kalax.0477s0012, Kalax.0479s0001, Kalax.0479s0002, Kalax.0479s0014,
Kalax.0480s0022, Kalax.0481s0001, Kalax.0481s0002, Kalax.0481s0003, Kalax.0481s0010, Kalax.0481s0027, Kalax.0482s0005, Kalax.0484s0015, Kalax.0485s0015, Kalax.0485s0024, Kalax.0486s0008, Kalax.0486s0020, Kalax.0489s0009, Kalax.0489s0012, Kalax.0490s0001, Kalax.0490s0020, Kalax.0490s0027, Kalax.0492s0010, Kalax.0492s0024, Kalax.0493s0017, Kalax.0493s0018, Kalax.0493s0030, Kalax.0493s0037, Kalax.0493s0038, Kalax.0493s0039,
Kalax.0493s0040, Kalax.0494s0010, Kalax.0494s0027, Kalax.0495s0002, Kalax.0495s0004, Kalax.0495s0011, Kalax.0497s0028, Kalax.0500s0015, Kalax.0501s0004, Kalax.0501s0013, Kalax.0502s0004, Kalax.0503s0010, Kalax.0503s0031, Kalax.0503s0034, Kalax.0504s0003, Kalax.0506s0008, Kalax.0507s0012, Kalax.0509s0022, Kalax.0510s0006, Kalax.0510s0012, Kalax.0511s0010, Kalax.0512s0020, Kalax.0513s0008, Kalax.0513s0009, Kalax.0513s0013,
Kalax.0513s0029, Kalax.0515s0028, Kalax.0516s0007, Kalax.0516s0021, Kalax.0517s0013, Kalax.0518s0004, Kalax.0518s0005, Kalax.0519s0018, Kalax.0519s0020, Kalax.0520s0008, Kalax.0522s0022, Kalax.0522s0035, Kalax.0525s0001, Kalax.0525s0008, Kalax.0527s0008, Kalax.0528s0015, Kalax.0529s0001, Kalax.0530s0036, Kalax.0532s0011, Kalax.0532s0014, Kalax.0534s0017, Kalax.0535s0008, Kalax.0536s0021, Kalax.0538s0011, Kalax.0540s0008,
Kalax.0541s0016, Kalax.0541s0035, Kalax.0542s0004, Kalax.0543s0008, Kalax.0543s0011, Kalax.0543s0034, Kalax.0544s0011, Kalax.0545s0015, Kalax.0545s0017, Kalax.0545s0021, Kalax.0546s0004, Kalax.0546s0008, Kalax.0546s0009, Kalax.0548s0024, Kalax.0549s0008, Kalax.0553s0012, Kalax.0554s0018, Kalax.0554s0028, Kalax.0555s0014, Kalax.0555s0021, Kalax.0555s0029, Kalax.0555s0030, Kalax.0558s0003, Kalax.0559s0010, Kalax.0559s0013,
Kalax.0560s0007, Kalax.0560s0023, Kalax.0563s0020, Kalax.0564s0004, Kalax.0564s0005, Kalax.0564s0006, Kalax.0565s0024, Kalax.0565s0031, Kalax.0566s0025, Kalax.0567s0011, Kalax.0568s0002, Kalax.0568s0014, Kalax.0568s0029, Kalax.0569s0012, Kalax.0570s0009, Kalax.0570s0017, Kalax.0571s0005, Kalax.0571s0016, Kalax.0572s0013, Kalax.0572s0016, Kalax.0573s0022, Kalax.0574s0018, Kalax.0574s0019, Kalax.0578s0010, Kalax.0579s0019,
Kalax.0579s0029, Kalax.0579s0030, Kalax.0580s0001, Kalax.0581s0005, Kalax.0582s0017, Kalax.0583s0004, Kalax.0584s0018, Kalax.0585s0005, Kalax.0585s0021, Kalax.0587s0013, Kalax.0588s0013, Kalax.0588s0015, Kalax.0588s0025, Kalax.0590s0006, Kalax.0591s0011, Kalax.0591s0027, Kalax.0593s0005, Kalax.0593s0007, Kalax.0593s0022, Kalax.0595s0001, Kalax.0596s0023, Kalax.0598s0001, Kalax.0598s0005, Kalax.0598s0007, Kalax.0598s0014,
Kalax.0598s0018, Kalax.0598s0022, Kalax.0599s0017, Kalax.0600s0008, Kalax.0600s0018, Kalax.0601s0012, Kalax.0601s0021, Kalax.0601s0023, Kalax.0601s0026, Kalax.0602s0004, Kalax.0602s0019, Kalax.0602s0022, Kalax.0603s0001, Kalax.0603s0008, Kalax.0604s0003, Kalax.0604s0004, Kalax.0604s0017, Kalax.0605s0013, Kalax.0605s0027, Kalax.0606s0003, Kalax.0606s0008, Kalax.0607s0005, Kalax.0607s0009, Kalax.0608s0015, Kalax.0608s0024,
Kalax.0608s0027, Kalax.0608s0029, Kalax.0609s0007, Kalax.0609s0008, Kalax.0610s0002, Kalax.0610s0010, Kalax.0610s0012, Kalax.0611s0009, Kalax.0612s0017, Kalax.0613s0013, Kalax.0614s0019, Kalax.0616s0013, Kalax.0618s0011, Kalax.0619s0003, Kalax.0619s0005, Kalax.0619s0020, Kalax.0621s0009, Kalax.0621s0010, Kalax.0622s0014, Kalax.0625s0005, Kalax.0625s0014, Kalax.0625s0016, Kalax.0626s0017, Kalax.0626s0018, Kalax.0627s0011,
Kalax.0628s0018, Kalax.0631s0014, Kalax.0632s0001, Kalax.0632s0002, Kalax.0632s0003, Kalax.0632s0012, Kalax.0632s0017, Kalax.0632s0018, Kalax.0633s0018, Kalax.0634s0001, Kalax.0635s0018, Kalax.0637s0018, Kalax.0641s0004, Kalax.0643s0011, Kalax.0644s0023, Kalax.0644s0025, Kalax.0646s0020, Kalax.0646s0027, Kalax.0646s0028, Kalax.0647s0017, Kalax.0648s0003, Kalax.0648s0006, Kalax.0649s0008, Kalax.0651s0011, Kalax.0653s0028,
Kalax.0654s0009, Kalax.0655s0018, Kalax.0658s0007, Kalax.0658s0008, Kalax.0658s0011, Kalax.0658s0016, Kalax.0660s0008, Kalax.0660s0028, Kalax.0665s0013, Kalax.0666s0001, Kalax.0666s0002, Kalax.0666s0006, Kalax.0667s0004, Kalax.0668s0012, Kalax.0669s0002, Kalax.0669s0013, Kalax.0669s0025, Kalax.0669s0027, Kalax.0672s0028, Kalax.0675s0020, Kalax.0679s0008, Kalax.0679s0012, Kalax.0680s0012, Kalax.0680s0016, Kalax.0681s0014,
Kalax.0683s0013, Kalax.0685s0023, Kalax.0686s0004, Kalax.0686s0006, Kalax.0686s0007, Kalax.0687s0002, Kalax.0688s0007, Kalax.0689s0007, Kalax.0690s0001, Kalax.0690s0005, Kalax.0690s0013, Kalax.0691s0007, Kalax.0692s0005, Kalax.0693s0004, Kalax.0696s0022, Kalax.0698s0011, Kalax.0701s0016, Kalax.0703s0017, Kalax.0704s0027, Kalax.0708s0009, Kalax.0708s0026, Kalax.0709s0021, Kalax.0710s0027, Kalax.0711s0019, Kalax.0711s0021,
Kalax.0711s0022, Kalax.0712s0002, Kalax.0712s0003, Kalax.0713s0011, Kalax.0713s0012, Kalax.0717s0011, Kalax.0718s0001, Kalax.0721s0009, Kalax.0722s0015, Kalax.0726s0020, Kalax.0727s0002, Kalax.0729s0013, Kalax.0729s0017, Kalax.0729s0019, Kalax.0730s0004, Kalax.0732s0014, Kalax.0734s0007, Kalax.0735s0019, Kalax.0736s0016, Kalax.0738s0020, Kalax.0739s0003, Kalax.0740s0006, Kalax.0740s0010, Kalax.0742s0005, Kalax.0742s0010,
Kalax.0742s0011, Kalax.0745s0018, Kalax.0747s0014, Kalax.0747s0020, Kalax.0747s0022, Kalax.0747s0025, Kalax.0748s0011, Kalax.0749s0002, Kalax.0749s0015, Kalax.0750s0015, Kalax.0751s0015, Kalax.0752s0030, Kalax.0753s0002, Kalax.0755s0010, Kalax.0758s0014, Kalax.0758s0018, Kalax.0761s0003, Kalax.0766s0006, Kalax.0767s0010, Kalax.0768s0004, Kalax.0771s0004, Kalax.0773s0002, Kalax.0774s0005, Kalax.0776s0013, Kalax.0777s0009,
Kalax.0778s0004, Kalax.0779s0008, Kalax.0779s0009, Kalax.0783s0004, Kalax.0784s0001, Kalax.0785s0005, Kalax.0785s0014, Kalax.0790s0004, Kalax.0791s0015, Kalax.0791s0016, Kalax.0792s0004, Kalax.0792s0008, Kalax.0793s0017, Kalax.0796s0013, Kalax.0797s0009, Kalax.0797s0013, Kalax.0798s0004, Kalax.0805s0014, Kalax.0807s0012, Kalax.0810s0009, Kalax.0811s0003, Kalax.0813s0002, Kalax.0814s0001, Kalax.0816s0012, Kalax.0817s0009,
Kalax.0820s0018, Kalax.0821s0002, Kalax.0822s0003, Kalax.0822s0013, Kalax.0823s0008, Kalax.0825s0001, Kalax.0825s0006, Kalax.0826s0010, Kalax.0827s0003, Kalax.0828s0003, Kalax.0828s0021, Kalax.0830s0008, Kalax.0831s0018, Kalax.0832s0008, Kalax.0833s0002, Kalax.0836s0006, Kalax.0836s0016, Kalax.0836s0017, Kalax.0837s0012, Kalax.0837s0017, Kalax.0845s0006, Kalax.0846s0008, Kalax.0847s0020, Kalax.0848s0008, Kalax.0849s0008,
Kalax.0850s0003, Kalax.0850s0009, Kalax.0851s0014, Kalax.0853s0005, Kalax.0854s0024, Kalax.0857s0016, Kalax.0858s0012, Kalax.0859s0011, Kalax.0861s0006, Kalax.0861s0007, Kalax.0862s0009, Kalax.0863s0010, Kalax.0863s0011, Kalax.0865s0003, Kalax.0865s0005, Kalax.0865s0008, Kalax.0865s0016, Kalax.0865s0017, Kalax.0865s0020, Kalax.0868s0015, Kalax.0869s0003, Kalax.0870s0006, Kalax.0870s0017, Kalax.0871s0002, Kalax.0872s0010,
Kalax.0872s0015, Kalax.0873s0014, Kalax.0876s0003, Kalax.0879s0011, Kalax.0881s0003, Kalax.0882s0001, Kalax.0882s0012, Kalax.0884s0006, Kalax.0884s0011, Kalax.0884s0018, Kalax.0885s0003, Kalax.0887s0003, Kalax.0889s0012, Kalax.0892s0007, Kalax.0894s0001, Kalax.0896s0003, Kalax.0899s0015, Kalax.0900s0001, Kalax.0901s0002, Kalax.0901s0003, Kalax.0903s0015, Kalax.0904s0020, Kalax.0907s0014, Kalax.0908s0011, Kalax.0911s0018,
Kalax.0914s0003, Kalax.0919s0009, Kalax.0922s0004, Kalax.0925s0019, Kalax.0931s0008, Kalax.0931s0015, Kalax.0933s0008, Kalax.0938s0012, Kalax.0939s0001, Kalax.0939s0010, Kalax.0940s0003, Kalax.0943s0009, Kalax.0943s0017, Kalax.0944s0007, Kalax.0946s0014, Kalax.0949s0007, Kalax.0949s0009, Kalax.0949s0016, Kalax.0949s0017, Kalax.0952s0002, Kalax.0953s0003, Kalax.0954s0002, Kalax.0954s0005, Kalax.0956s0004, Kalax.0957s0003,
Kalax.0958s0004, Kalax.0960s0001, Kalax.0962s0002, Kalax.0965s0003, Kalax.0966s0002, Kalax.0967s0004, Kalax.0972s0004, Kalax.0977s0011, Kalax.0978s0003, Kalax.0979s0008, Kalax.0980s0006, Kalax.0980s0012, Kalax.0982s0006, Kalax.0983s0002, Kalax.0983s0015, Kalax.0984s0004, Kalax.0984s0006, Kalax.0986s0010, Kalax.0994s0001, Kalax.0994s0010, Kalax.0994s0011, Kalax.0997s0006, Kalax.0997s0008, Kalax.0999s0001, Kalax.1005s0011,
Kalax.1007s0001, Kalax.1008s0011, Kalax.1016s0003, Kalax.1017s0001, Kalax.1018s0007, Kalax.1019s0008, Kalax.1023s0005, Kalax.1025s0008, Kalax.1025s0015, Kalax.1027s0002, Kalax.1028s0003, Kalax.1028s0011, Kalax.1028s0013, Kalax.1028s0014, Kalax.1031s0007, Kalax.1031s0016, Kalax.1032s0003, Kalax.1033s0004, Kalax.1038s0003, Kalax.1038s0008, Kalax.1039s0001, Kalax.1044s0008, Kalax.1046s0006, Kalax.1049s0009, Kalax.1049s0014,
Kalax.1052s0003, Kalax.1053s0004, Kalax.1054s0008, Kalax.1057s0002, Kalax.1060s0002, Kalax.1060s0003, Kalax.1062s0004, Kalax.1063s0002, Kalax.1067s0001, Kalax.1067s0004, Kalax.1074s0003, Kalax.1075s0006, Kalax.1075s0008, Kalax.1079s0007, Kalax.1079s0008, Kalax.1081s0012, Kalax.1081s0014, Kalax.1086s0007, Kalax.1087s0001, Kalax.1095s0005, Kalax.1104s0001, Kalax.1104s0002, Kalax.1105s0008, Kalax.1107s0005, Kalax.1109s0007,
Kalax.1111s0007, Kalax.1111s0013, Kalax.1113s0004, Kalax.1114s0008, Kalax.1117s0009, Kalax.1118s0005, Kalax.1129s0005, Kalax.1129s0006, Kalax.1131s0006, Kalax.1134s0005, Kalax.1134s0010, Kalax.1139s0001, Kalax.1142s0015, Kalax.1143s0004, Kalax.1147s0008, Kalax.1150s0001, Kalax.1154s0005, Kalax.1155s0003, Kalax.1165s0010, Kalax.1180s0008, Kalax.1181s0002, Kalax.1182s0002, Kalax.1184s0008, Kalax.1185s0008, Kalax.1194s0007,
Kalax.1199s0007, Kalax.1200s0011, Kalax.1202s0003, Kalax.1206s0007, Kalax.1210s0006, Kalax.1212s0005, Kalax.1213s0006, Kalax.1216s0002, Kalax.1217s0007, Kalax.1218s0007, Kalax.1222s0002, Kalax.1226s0002, Kalax.1240s0005, Kalax.1244s0003, Kalax.1256s0005, Kalax.1258s0001, Kalax.1261s0009, Kalax.1265s0001, Kalax.1268s0004, Kalax.1269s0003, Kalax.1269s0007, Kalax.1269s0009, Kalax.1278s0002, Kalax.1278s0005, Kalax.1281s0006,
Kalax.1283s0002, Kalax.1283s0005, Kalax.1285s0001, Kalax.1285s0006, Kalax.1289s0002, Kalax.1289s0004, Kalax.1290s0004, Kalax.1292s0001, Kalax.1302s0004, Kalax.1304s0003, Kalax.1305s0003, Kalax.1308s0001, Kalax.1309s0006, Kalax.1312s0002, Kalax.1313s0003, Kalax.1317s0004, Kalax.1327s0001, Kalax.1327s0002, Kalax.1327s0003, Kalax.1341s0002, Kalax.1347s0003, Kalax.1355s0004, Kalax.1356s0002, Kalax.1356s0007, Kalax.1357s0004,
Kalax.1359s0004, Kalax.1363s0001, Kalax.1365s0003, Kalax.1365s0004, Kalax.1371s0002, Kalax.1373s0004, Kalax.1376s0003, Kalax.1390s0005, Kalax.1399s0007, Kalax.1401s0001, Kalax.1409s0001, Kalax.1419s0002, Kalax.1424s0004, Kalax.1430s0013, Kalax.1432s0002, Kalax.1444s0004, Kalax.1454s0005, Kalax.1472s0006, Kalax.1476s0001, Kalax.1482s0002, Kalax.1489s0004, Kalax.1503s0002, Kalax.1506s0001, Kalax.1507s0001, Kalax.1512s0001,
Kalax.1519s0004, Kalax.1530s0002, Kalax.1531s0002, Kalax.1541s0004, Kalax.1556s0002, Kalax.1559s0001, Kalax.1575s0004, Kalax.1575s0005, Kalax.1579s0002, Kalax.1589s0001, Kalax.1589s0002, Kalax.1591s0003, Kalax.1594s0001, Kalax.1598s0002, Kalax.1602s0005, Kalax.1604s0002, Kalax.1620s0003, Kalax.1633s0005, Kalax.1658s0001, Kalax.1677s0001, Kalax.1716s0002, Kalax.1729s0001, Kalax.1733s0001, Kalax.1741s0001, Kalax.1752s0001,
Kalax.1808s0001, Kalax.1835s0002, Kalax.1852s0001, Kalax.1859s0001, Kalax.1875s0001, Kalax.1884s0002, Kalax.1929s0001, Kalax.2044s0001, Kalax.2094s0001, Kalax.2124s0001, Kalax.2391s0001, Kalax.2637s0001, Kalax.2672s0001, Kalax.2772s0001
